Pathway: Glycerophospholipid metabolism - Tunturiibacter empetritectus
KEGG pathway temp00564
Organism: Tunturiibacter empetritectus (Prokaryotes > Bacteria > Acidobacteriota > Tunturiibacter)
Projected from a reference pathway through KEGG orthologs, so not all of it need apply to this organism.
Only part of this genome's gene assignments is listed here.
Class: Metabolism > Lipid metabolism

## Reactions
* CDP-diacylglycerol => Phosphatidylserine. CDP-diacylglycerol + L-Serine <=> CMP + Phosphatidylserine (R01800, EC 2.7.8.8). Catalysed by CDP-diacylglycerol---serine O-phosphatidyltransferase: pssA (RBB75_02715).
* sn-Glycerol 3-phosphate => 1-Acyl-sn-glycerol 3-phosphate. Acyl phosphate + sn-Glycerol 3-phosphate <=> 1-Acyl-sn-glycerol 3-phosphate + Orthophosphate (R12241, EC 2.3.1.275). Catalysed by acyl phosphate:glycerol-3-phosphate acyltransferase: plsY (RBB75_00880).
* Ethanolamine <=> Acetaldehyde. Ethanolamine <=> Acetaldehyde + Ammonia (R00749, EC 4.3.1.7). Catalysed by ethanolamine ammonia-lyase small subunit: eutC (RBB75_13250).
* CDP-diacylglycerol => Phosphatidylglycerophosphate. CDP-diacylglycerol + sn-Glycerol 3-phosphate <=> CMP + Phosphatidylglycerophosphate (R01801, EC 2.7.8.5). Catalysed by CDP-diacylglycerol---glycerol-3-phosphate 3-phosphatidyltransferase: pgsA (RBB75_12400).
* Phosphatidylglycerophosphate => Phosphatidylglycerol. Phosphatidylglycerophosphate + H2O <=> Phosphatidylglycerol + Orthophosphate (R02029, EC 3.1.3.27). Catalysed by phosphatidylglycerophosphatase A: RBB75_00855.

## Modules complete in this genome
* Phosphatidylethanolamine (PE) biosynthesis, PA => PS => PE (M00093)
